MapMan bin: Lipid metabolism > phytosterol metabolism > phytosterol C4-demethylation complex > methylsterol monooxygenase component SMO1
Species: Glycine max
Database: MapMan bin assignment (MapMan store resource 533)
Identifier: 5.5.2.1
Parent bin: Lipid metabolism > phytosterol metabolism > phytosterol C4-demethylation complex

Genes assigned to this bin (4):
LOC100793153, LOC100793785, glyma.05g069500, LOC100785755
